Organism: Salvia bowleyana
Source: MapMan bin assignment (PLAZA 5.0)

Genes assigned to this bin (1):
- SalBow2G2452

MapMan bin: RNA biosynthesis > RNA polymerase II-dependent transcription > transcription co-activation > MEDIATOR complex > tail module > component MED3/MED27
Identifier: 15.3.4.4.3.2
Parent bin: RNA biosynthesis > RNA polymerase II-dependent transcription > transcription co-activation > MEDIATOR complex > tail module
